A KEGG organism pathway
Organism: Varanus komodoensis (Komodo dragon) (Eukaryotes > Animals > Reptiles > Squamata)
Genes are placed on KEGG's reference pathway by orthology. The organism may not use every step.

Reaction sequence 1
Step 1: Lactosylceramide => Lc3Cer. UDP-N-acetyl-D-glucosamine + Lactosylceramide <=> UDP + Lc3Cer (R05971, EC 2.4.1.206). Catalysed by beta-1,3-N-acetylglucosaminyltransferase 5: B3GNT5 (123025603).
Step 2: Lc3Cer => Lc4Cer. UDP-D-galactose + Lc3Cer <=> UDP + Lc4Cer (R06006, EC 2.4.1.86). Catalysed by beta-1,3-galactosyltransferase 5: 123029277; beta-1,3-galactosyltransferase 1: B3GALT1 (123016978); beta-1,3-galactosyltransferase 2: B3GALT2 (123027957).

Further reactions
Lc3Cer => Paragloboside. UDP-D-galactose + Lc3Cer <=> UDP + Paragloboside (R05977, EC 2.4.1.275, 2.4.1.-). Catalysed by beta-1,4-galactosyltransferase 1: B4GALT1 (123017487); beta-1,4-galactosyltransferase 2: B4GALT2 (123029475); beta-1,4-galactosyltransferase 3: 123025816, 123029122, B4GALT3 (123032582); beta-1,4-galactosyltransferase 4: B4GALT4 (123029121).
Lc4Cer => 3'-isoLM1. CMP-N-acetylneuraminate + Lc4Cer <=> CMP + 3'-isoLM1 (R06153, EC 2.4.3.6). Catalysed by N-acetyllactosaminide alpha-2,3-sialyltransferase (sialyltransferase 6): ST3GAL3 (123029539); beta-galactoside alpha-2,3-sialyltransferase (sialyltransferase 4C): ST3GAL4 (123027149).
3'-isoLM1 => Fuc-3'-isoLM1. GDP-L-fucose + 3'-isoLM1 <=> GDP + Fuc-3'-isoLM1 (R06165, EC 2.4.1.65). Catalysed by galactoside 3(4)-fucosyltransferase 3: 123017603, 123017617.
Lc4Cer => Fuc-Lc4Cer. GDP-L-fucose + Lc4Cer <=> GDP + Fuc-Lc4Cer (R06155, EC 2.4.1.65). Catalysed by galactoside 3(4)-fucosyltransferase 3: 123017603, 123017617.
Lc4Cer => IV2Fuc-Lc4Cer. GDP-L-fucose + Lc4Cer <=> GDP + IV2Fuc-Lc4Cer (R06156, EC 2.4.1.69). Catalysed by galactoside 2-L-fucosyltransferase 1/2: FUT2 (123032081).
IV2Fuc-Lc4Cer => IV2Fuc,III4Fuc-Lc4Cer. GDP-L-fucose + IV2Fuc-Lc4Cer <=> GDP + IV2Fuc,III4Fuc-Lc4Cer (R06163, EC 2.4.1.65). Catalysed by galactoside 3(4)-fucosyltransferase 3: 123017603, 123017617.
Type IA glycolipid => ALeb glycolipid. GDP-L-fucose + Type IA glycolipid <=> GDP + ALeb glycolipid (R06162, EC 2.4.1.65). Catalysed by galactoside 3(4)-fucosyltransferase 3: 123017603, 123017617.
Type IB glycolipid => BLeb glycolipid. GDP-L-fucose + Type IB glycolipid <=> GDP + BLeb glycolipid (R06164, EC 2.4.1.65). Catalysed by galactoside 3(4)-fucosyltransferase 3: 123017603, 123017617.
Lc4Cer => (Gal)3 (Glc)1 (GlcNAc)1 (Cer)1. UDP-D-galactose + Lc4Cer <=> UDP + G00038 (R06169, EC 2.4.1.87). Catalysed by N-acetyllactosaminide 3-alpha-galactosyltransferase: 123028190.
(Gal)3 (Glc)1 (GlcNAc)1 (Cer)1 => Type IB glycolipid. GDP-L-fucose + G00038 <=> GDP + Type IB glycolipid (R06170, EC 2.4.1.69). Catalysed by galactoside 2-L-fucosyltransferase 1/2: FUT2.
Paragloboside => nLc5Cer. UDP-N-acetyl-D-glucosamine + Paragloboside <=> UDP + nLc5Cer (R05975, EC 2.4.1.149). Catalysed by N-acetyllactosaminide beta-1,3-N-acetylglucosaminyltransferase: B3GNT2 (123035710); beta-1,3-N-acetylglucosaminyltransferase 3: B3GNT3 (123018694); beta-1,3-N-acetylglucosaminyltransferase 4: B3GNT4 (123028682).
nLc5Cer => nLc6Cer. UDP-D-galactose + nLc5Cer <=> UDP + nLc6Cer (R06033, EC 2.4.1.-). Catalysed by beta-1,4-galactosyltransferase 1: B4GALT1; beta-1,4-galactosyltransferase 3: 123025816, 123029122, B4GALT3; beta-1,4-galactosyltransferase 4: B4GALT4.
nLc6Cer => nLc7Cer. UDP-N-acetyl-D-glucosamine + nLc6Cer <=> UDP + nLc7Cer (R05974, EC 2.4.1.149). Catalysed by N-acetyllactosaminide beta-1,3-N-acetylglucosaminyltransferase: B3GNT2; beta-1,3-N-acetylglucosaminyltransferase 3: B3GNT3.
nLc6Cer => VI2Fuc-nLc6. GDP-L-fucose + nLc6Cer <=> GDP + VI2Fuc-nLc6 (R06035, EC 2.4.1.69). Catalysed by galactoside 2-L-fucosyltransferase 1/2: FUT2.
VI2Fuc-nLc6 => (Gal)3 (Glc)1 (GlcNAc)2 (LFuc)2 (Cer)1. GDP-L-fucose + VI2Fuc-nLc6 <=> GDP + G00081 (R06076, EC 2.4.1.152, 2.4.1.65). Catalysed by galactoside 3(4)-fucosyltransferase 3: 123017603, 123017617; 4-galactosyl-N-acetylglucosaminide 3-alpha-L-fucosyltransferase: FUT9 (123033010); galactoside alpha-1,3-fucosyltransferase 4: FUT4 (123029196).
(Gal)3 (Glc)1 (GlcNAc)2 (LFuc)2 (Cer)1 => Trifucosyl Lewis y. GDP-L-fucose + G00081 <=> GDP + Trifucosyl Lewis y (R06227, EC 2.4.1.152, 2.4.1.65, 2.4.1.-). Catalysed by galactoside 3(4)-fucosyltransferase 3: 123017603, 123017617; 4-galactosyl-N-acetylglucosaminide 3-alpha-L-fucosyltransferase: FUT9; galactoside alpha-1,3-fucosyltransferase 4: FUT4.
nLc6Cer => VI3NeuAc-nLc6Cer. CMP-N-acetylneuraminate + nLc6Cer <=> CMP + VI3NeuAc-nLc6Cer (R06037, EC 2.4.3.6). Catalysed by N-acetyllactosaminide alpha-2,3-sialyltransferase (sialyltransferase 10): ST3GAL6 (123029118).
nLc6Cer => V3Fuc-nLc6Cer. GDP-L-fucose + nLc6Cer <=> GDP + V3Fuc-nLc6Cer (R06038, EC 2.4.1.152, 2.4.1.65, 2.4.1.-). Catalysed by galactoside 3(4)-fucosyltransferase 3: 123017603, 123017617; 4-galactosyl-N-acetylglucosaminide 3-alpha-L-fucosyltransferase: FUT9; galactoside alpha-1,3-fucosyltransferase 4: FUT4.
V3Fuc-nLc6Cer => V3Fuc,III3Fuc-nLc6Cer. GDP-L-fucose + V3Fuc-nLc6Cer <=> GDP + V3Fuc,III3Fuc-nLc6Cer (R06221, EC 2.4.1.152, 2.4.1.65, 2.4.1.-). Catalysed by galactoside 3(4)-fucosyltransferase 3: 123017603, 123017617; 4-galactosyl-N-acetylglucosaminide 3-alpha-L-fucosyltransferase: FUT9; galactoside alpha-1,3-fucosyltransferase 4: FUT4.
nLc6Cer => (Gal)3 (Glc)1 (GlcNAc)3 (Cer)1. UDP-N-acetyl-D-glucosamine + nLc6Cer <=> UDP + G00077 (R06189, EC 2.4.1.150). Catalysed by N-acetyllactosaminide beta-1,6-N-acetylglucosaminyltransferase: 123036189, 123036194.
nLc6Cer => III3Fuc-nLc6Cer. GDP-L-fucose + nLc6Cer <=> GDP + III3Fuc-nLc6Cer (R06230, EC 2.4.1.152, 2.4.1.65, 2.4.1.-). Catalysed by galactoside 3(4)-fucosyltransferase 3: 123017603, 123017617; 4-galactosyl-N-acetylglucosaminide 3-alpha-L-fucosyltransferase: FUT9; galactoside alpha-1,3-fucosyltransferase 4: FUT4.
Paragloboside => IV3Gala-nLc4-Cer. UDP-D-galactose + Paragloboside <=> UDP + IV3Gala-nLc4-Cer (R05978, EC 2.4.1.87). Catalysed by N-acetyllactosaminide 3-alpha-galactosyltransferase: 123028190.
IV3Gala-nLc4-Cer => Type II B antigen. GDP-L-fucose + IV3Gala-nLc4-Cer <=> GDP + Type II B antigen (R06027, EC 2.4.1.-). Catalysed by galactoside 2-L-fucosyltransferase 1/2: FUT2.
Type II B antigen => III3,IV2Fuca,IV3Gala-nLc4-Cer. Type II B antigen + GDP-L-fucose <=> III3,IV2Fuca,IV3Gala-nLc4-Cer + GDP (R13174, EC 2.4.1.65). Catalysed by galactoside 3(4)-fucosyltransferase 3: 123017603, 123017617.
Paragloboside => IV2Fuc-nLc4Cer. GDP-L-fucose + Paragloboside <=> GDP + IV2Fuc-nLc4Cer (R06024, EC 2.4.1.69). Catalysed by galactoside 2-L-fucosyltransferase 1/2: FUT2.
IV2Fuc-nLc4Cer => III3,IV2Fuc-nLc4Cer. GDP-L-fucose + IV2Fuc-nLc4Cer <=> GDP + III3,IV2Fuc-nLc4Cer (R06095, EC 2.4.1.152, 2.4.1.65, 2.4.1.-). Catalysed by galactoside 3(4)-fucosyltransferase 3: 123017603, 123017617; 4-galactosyl-N-acetylglucosaminide 3-alpha-L-fucosyltransferase: FUT9; galactoside alpha-1,3-fucosyltransferase 4: FUT4.
Type II A antigen => III3,IV2Fuca,IV3GalNAca-nLc4-Cer. Type II A antigen + GDP-L-fucose <=> III3,IV2Fuca,IV3GalNAca-nLc4-Cer + GDP (R13173, EC 2.4.1.65). Catalysed by galactoside 3(4)-fucosyltransferase 3: 123017603, 123017617.
Paragloboside => III3Fuc-nLc4Cer. GDP-L-fucose + Paragloboside <=> GDP + III3Fuc-nLc4Cer (R06025, EC 2.4.1.152, 2.4.1.65, 2.4.1.-). Catalysed by galactoside 3(4)-fucosyltransferase 3: 123017603, 123017617; 4-galactosyl-N-acetylglucosaminide 3-alpha-L-fucosyltransferase: FUT9; galactoside alpha-1,3-fucosyltransferase 4: FUT4.
Paragloboside => Sialyl-3-paragloboside. CMP-N-acetylneuraminate + Paragloboside <=> CMP + Sialyl-3-paragloboside (R06026, EC 2.4.3.6). Catalysed by N-acetyllactosaminide alpha-2,3-sialyltransferase (sialyltransferase 10): ST3GAL6.
Sialyl-3-paragloboside => 3',8'-LD1. CMP-N-acetylneuraminate + Sialyl-3-paragloboside <=> CMP + 3',8'-LD1 (R06032, EC 2.4.3.8). Catalysed by alpha-N-acetylneuraminate alpha-2,8-sialyltransferase (sialyltransferase 8A): ST8SIA1 (123034657).
Sialyl-3-paragloboside => IV3NeuAc,III3Fuc-nLc4Cer. GDP-L-fucose + Sialyl-3-paragloboside <=> GDP + IV3NeuAc,III3Fuc-nLc4Cer (R06075, EC 2.4.1.65, 2.4.1.-). Catalysed by galactoside 3(4)-fucosyltransferase 3: 123017603, 123017617; galactoside alpha-1,3-fucosyltransferase 4: FUT4; galactoside alpha-1,3-fucosyltransferase 7: FUT7 (123028291).
Sialyl-3-paragloboside => IV4GalNAcb-SPG ganglioside. Sialyl-3-paragloboside + UDP-N-acetyl-D-galactosamine <=> IV4GalNAcb-SPG ganglioside + UDP (R13169, EC 2.4.1.165). Catalysed by beta-1,4-N-acetylgalactosaminyltransferase 2: B4GALNT2 (123030499).
Paragloboside => IV4Gala-nLc4-Cer. UDP-D-galactose + Paragloboside <=> UDP + IV4Gala-nLc4-Cer (R11375, EC 2.4.1.228). Catalysed by lactosylceramide 4-alpha-galactosyltransferase: A4GALT (123033921).
Paragloboside => PX2. UDP-N-acetyl-D-galactosamine + Paragloboside <=> UDP + PX2 (R11378, EC 2.4.1.79). Catalysed by galactosylgalactosylglucosylceramide beta-D-acetylgalactosaminyltransferase: B3GALNT1 (123025660).
Gal-TypeIIA glycolipid => Type IIIH glycolipid. GDP-L-fucose + Gal-TypeIIA glycolipid <=> GDP + Type IIIH glycolipid (R06031, EC 2.4.1.69). Catalysed by galactoside 2-L-fucosyltransferase 1/2: FUT2.
nLc8Cer => (Gal)4 (Glc)1 (GlcNAc)3 (LFuc)1 (Cer)1. GDP-L-fucose + nLc8Cer <=> GDP + G00084 (R06039, EC 2.4.1.152, 2.4.1.65, 2.4.1.-). Catalysed by galactoside 3(4)-fucosyltransferase 3: 123017603, 123017617; 4-galactosyl-N-acetylglucosaminide 3-alpha-L-fucosyltransferase: FUT9; galactoside alpha-1,3-fucosyltransferase 4: FUT4.
(Gal)4 (Glc)1 (GlcNAc)3 (LFuc)1 (Cer)1 => (Gal)4 (Glc)1 (GlcNAc)3 (LFuc)2 (Cer)1. GDP-L-fucose + G00084 <=> GDP + G00085 (R06222, EC 2.4.1.152, 2.4.1.65, 2.4.1.-). Catalysed by galactoside 3(4)-fucosyltransferase 3: 123017603, 123017617; 4-galactosyl-N-acetylglucosaminide 3-alpha-L-fucosyltransferase: FUT9; galactoside alpha-1,3-fucosyltransferase 4: FUT4.
(Gal)4 (Glc)1 (GlcNAc)3 (LFuc)2 (Cer)1 => (Gal)4 (Glc)1 (GlcNAc)3 (LFuc)3 (Cer)1. GDP-L-fucose + G00085 <=> GDP + G00086 (R06224, EC 2.4.1.152, 2.4.1.65, 2.4.1.-). Catalysed by galactoside 3(4)-fucosyltransferase 3: 123017603, 123017617; 4-galactosyl-N-acetylglucosaminide 3-alpha-L-fucosyltransferase: FUT9; galactoside alpha-1,3-fucosyltransferase 4: FUT4.
(Gal)4 (GalNAc)1 (Glc)1 (GlcNAc)2 (LFuc)1 (Cer)1 => (Gal)4 (GalNAc)1 (Glc)1 (GlcNAc)2 (LFuc)2 (Cer)1. GDP-L-fucose + G00073 <=> GDP + G00074 (R06041, EC 2.4.1.69). Catalysed by galactoside 2-L-fucosyltransferase 1/2: FUT2.
GDP-L-fucose + iso-nLc8Cer <=> GDP + Monofucosyllactoisooctaosylceramide (R06085, EC 2.4.1.69). Catalysed by galactoside 2-L-fucosyltransferase 1/2: FUT2.
GDP-L-fucose + Monofucosyllactoisooctaosylceramide <=> GDP + G00079 (R06086, EC 2.4.1.69). Catalysed by galactoside 2-L-fucosyltransferase 1/2: FUT2.
GDP-L-fucose + iso-nLc8Cer <=> GDP + Monofucosyllactoisooctaosylceramide (R06089, EC 2.4.1.69). Catalysed by galactoside 2-L-fucosyltransferase 1/2: FUT2.
GDP-L-fucose + Monofucosyllactoisooctaosylceramide <=> GDP + G00079 (R06090, EC 2.4.1.69). Catalysed by galactoside 2-L-fucosyltransferase 1/2: FUT2.

Name of this pathway: Glycosphingolipid biosynthesis - lacto and neolacto series - Varanus komodoensis (Komodo dragon)
KEGG pathway vko00601
Class: Metabolism > Glycan biosynthesis and metabolism

Modules complete in this genome
Glycosphingolipid biosynthesis, lacto-series, LacCer => Lc4Cer (M00070)
Glycosphingolipid biosynthesis, neolacto-series, LacCer => nLc4Cer (M00071)
